LPS lipid A biosynthesis in Acetobacter pasteurianus

Class: Bacterial outer membrane biogenesis. Proteins placed by automatic annotation (unreviewed entries).

Member: UDP-N-acetylglucosamine diphosphorylase (EC 2.7.7.23); glucosamine-1-phosphate N-acetyltransferase (EC 2.3.1.157). Genes: glmU (APE01nite_07340, A0A4Y3TV06)
  N-acetyl-alpha-D-glucosamine 1-phosphate + UTP + H(+) = UDP-N-acetyl-alpha-D-glucosamine + diphosphate [RHEA:13509]
  alpha-D-glucosamine 1-phosphate + acetyl-CoA = N-acetyl-alpha-D-glucosamine 1-phosphate + CoA + H(+) [RHEA:13725]
Member: UDP-3-O-(3-hydroxymyristoyl)glucosamine N-acyltransferase (EC 2.3.1.191). Genes: lpxD (APE01nite_08430, A0A4Y3TRP9)
  a UDP-3-O-[(3R)-3-hydroxyacyl]-alpha-D-glucosamine + a (3R)-hydroxyacyl-[ACP] = a UDP-2-N,3-O-bis[(3R)-3-hydroxyacyl]-alpha-D-glucosamine + holo-[ACP] + H(+) [RHEA:53836]
Member: lipid-A-disaccharide synthase (EC 2.4.1.182). Genes: lpxB (APE01nite_06250, A0A4Y3TSX5)
  a lipid X + a UDP-2-N,3-O-bis[(3R)-3-hydroxyacyl]-alpha-D-glucosamine = a lipid A disaccharide + UDP + H(+) [RHEA:67828]
